MapMan bin: Cytoskeleton organisation > cytoskeleton-plasma membrane-cell wall interface
Species: Sorghum bicolor
Database: MapMan bin assignment (PLAZA 5.0)
Identifier: 20.6
Parent bin: Cytoskeleton organisation
Child terms with annotated genes: Cytoskeleton organisation > cytoskeleton-plasma membrane-cell wall interface > integrin-like protein (AT14a) (1); Cytoskeleton organisation > cytoskeleton-plasma membrane-cell wall interface > microtubule - plasma membrane linkage regulator (IQD13) (1)

Cytoskeleton organisation > cytoskeleton-plasma membrane-cell wall interface > integrin-like protein (AT14a) (1):
LOC8081881

Cytoskeleton organisation > cytoskeleton-plasma membrane-cell wall interface > microtubule - plasma membrane linkage regulator (IQD13) (1):
LOC8078670
